Nucleotide Salvage Pathway in Romboutsia lituseburensis DSM 797
Subsystem of EMBL GEMs Romboutsia lituseburensis DSM 797, a genome-scale metabolic model of Romboutsia lituseburensis DSM 797. It holds 97 reactions and 55 genes.
The model file names no subsystems; reactions are grouped by the subsystem or pathway that their identifiers have in BiGG, VMH, KEGG or MetaCyc, so a group may be only a fragment of its pathway.

- 2',3'-Cyclic UMP + H2O -> 3'-UMP + H+ in the periplasm. 2',3'-cyclic-nucleotide phosphodiesterase (UMP) (periplasm) (EC 3.1.4.16), encoded by WP_092724946.1.
- 3'-UMP + H2O -> Phosphate + Uridine in the periplasm. 3'-nucleotidase (UMP) (periplasm) (EC 3.1.3.6), encoded by WP_092724946.1.
- 2',3'-Cyclic CMP + H2O -> 3'-cmp + H+ in the periplasm. 2',3'-cyclic-nucleotide phosphodiesterase (CMP) (periplasm) (EC 3.1.4.16), encoded by WP_092724946.1.
- 3'-cmp + H2O -> Cytidine + Phosphate in the periplasm. 3'-nucleotidase (CMP) (periplasm) (EC 3.1.3.6), encoded by WP_092724946.1.
- 2',3'-Cyclic AMP + H2O -> 3'-AMP + H+ in the periplasm. 2',3'-cyclic-nucleotide phosphodiesterase (AMP) (periplasm) (EC 3.1.4.16), encoded by WP_092724946.1.
- 3'-AMP + H2O -> Adenosine + Phosphate in the periplasm. 3'-nucleotidase (AMP) (periplasm) (EC 3.1.3.6), encoded by WP_092724946.1.
- 2',3'-Cyclic GMP + H2O -> 3'-GMP + H+ in the periplasm. 2',3'-cyclic-nucleotide phosphodiesterase (GMP) (periplasm) (EC 3.1.4.16), encoded by WP_092724946.1.
- 3'-GMP + H2O -> Guanosine + Phosphate in the periplasm. 3'-nucleotidase (GMP) (periplasm) (EC 3.1.3.6), encoded by WP_092724946.1.
- AMP + ATP <-> 2 ADP in the cytosol. Adenylate kinase (EC 2.7.4.3), encoded by WP_092727844.1.
- AMP + GTP <-> ADP + GDP in the cytosol. Adentylate kinase (GTP) (EC 2.7.4.4), encoded by WP_092727844.1.
- ATP -> CAMP + Diphosphate in the cytosol. Adenylate cyclase (EC 4.6.1.1), encoded by WP_092723017.1.
- CAMP + H2O -> AMP + H+ in the cytosol. 3',5'-cyclic-nucleotide phosphodiesterase (EC 3.1.4.53), encoded by WP_092724667.1 or WP_092725741.1.
- ATP + H+ + H2O -> ITP + Ammonium in the cytosol. ATP amine hydrolysis (spontaneous) (EC 3.5.4.18), spontaneous (no gene).
- AMP + ITP <-> ADP + IDP in the cytosol. Adentylate kinase (ITP), encoded by WP_092727844.1.
- H2O + ITP -> H+ + IDP + Phosphate in the cytosol. Nucleoside-triphosphatase (ITP) (EC 3.6.1.5), encoded by WP_092726126.1.
- H2O + ITP -> H+ + IMP + Diphosphate in the cytosol. Nucleoside triphosphate pyrophosphorylase (itp) (EC 3.6.1.8), encoded by WP_092726832.1 or WP_092727648.1.
- H2O + IMP -> Inosine + Phosphate in the cytosol. 5'-nucleotidase (IMP) (EC 3.1.3.5), encoded by WP_092721983.1.
- Inosine + Phosphate <-> Hypoxanthine + Alpha-D-Ribose 1-phosphate in the cytosol. Purine-nucleoside phosphorylase (Inosine) (EC 2.4.2.15), encoded by WP_092725286.1 or WP_092726445.1.
- H2O + Hypoxanthine + NAD+ -> H+ + NADH + Xanthine in the cytosol. Hypoxanthine dehydrogenase (EC 1.17.1.4), encoded by WP_092724803.1 or WP_092724815.1.
- Phosphate + Xanthosine <-> Alpha-D-Ribose 1-phosphate + Xanthine in the cytosol. Purine-nucleoside phosphorylase (Xanthosine) (EC 2.4.2.1), encoded by WP_092725286.1 or WP_092726445.1.
- Adenosine + Phosphate <-> Adenine + Alpha-D-Ribose 1-phosphate in the cytosol. Purine-nucleoside phosphorylase (Adenosine) (EC 2.4.2.1), encoded by WP_092725109.1 or WP_092725286.1 or WP_092726445.1.
- Adenine + H+ + H2O -> Hypoxanthine + Ammonium in the cytosol. Adenine deaminase (EC 3.5.4.2), encoded by WP_092724797.1 or WP_092724816.1.
- Hypoxanthine + 5-Phospho-alpha-D-ribose 1-diphosphate -> IMP + Diphosphate in the cytosol. Hypoxanthine phosphoribosyltransferase (Hypoxanthine) (EC 2.4.2.8), encoded by WP_092726293.1 or WP_092727089.1.
- Deoxyinosine + Phosphate <-> 2-Deoxy-D-ribose 1-phosphate + Hypoxanthine in the cytosol. Purine-nucleoside phosphorylase (Deoxyinosine) (EC 2.4.2.4), encoded by WP_092725286.1 or WP_092726445.1.
- Deoxyuridine + Phosphate <-> 2-Deoxy-D-ribose 1-phosphate + Uracil in the cytosol. Deoxyuridine phosphorylase (EC 2.4.2.4), encoded by WP_092725109.1 or WP_092726034.1 or WP_092726445.1.
- Deoxyadenosine + Phosphate <-> 2-Deoxy-D-ribose 1-phosphate + Adenine in the cytosol. Purine-nucleoside phosphorylase (Deoxyadenosine) (EC 2.4.2.1), encoded by WP_092725109.1 or WP_092725286.1 or WP_092726445.1.
- Deoxyguanosine + Phosphate <-> 2-Deoxy-D-ribose 1-phosphate + Guanine in the cytosol. Purine-nucleoside phosphorylase (Deoxyguanosine) (EC 2.4.2.4), encoded by WP_092725286.1 or WP_092726445.1.
- Phosphate + Thymidine <-> 2-Deoxy-D-ribose 1-phosphate + Thymine in the cytosol. Thymidine phosphorylase (EC 2.4.2.4), encoded by WP_092726034.1.
- Guanine + H+ + H2O -> Ammonium + Xanthine in the cytosol. Guanine deaminase (EC 3.5.4.3), encoded by WP_092724813.1.
- H2O + NAD+ + Xanthine -> H+ + NADH + Urate in the cytosol. Xanthine dehydrogenase (EC 1.17.1.4), encoded by WP_092724803.1 or WP_092724815.1.
- 5-Phospho-alpha-D-ribose 1-diphosphate + Xanthine -> Diphosphate + Xanthosine 5'-phosphate in the cytosol. Xanthine phosphoribosyltransferase (EC 2.4.2.8), encoded by WP_092725600.1.
- H2O + Xanthosine 5'-phosphate -> Phosphate + Xanthosine in the cytosol. 5'-nucleotidase (XMP) (EC 3.1.3.5), encoded by WP_092721983.1 or WP_092724946.1.
- Guanine + 5-Phospho-alpha-D-ribose 1-diphosphate -> GMP + Diphosphate in the cytosol. Guanine phosphoribosyltransferase (EC 2.4.2.8), encoded by WP_092726293.1 or WP_092726729.1 or WP_092727089.1.
- ATP + GMP <-> ADP + GDP in the cytosol. Guanylate kinase (GMP:ATP) (EC 2.7.4.8), encoded by WP_092726144.1.
- GMP + H2O -> Guanosine + Phosphate in the cytosol. 5'-nucleotidase (GMP) (EC 3.1.3.5), encoded by WP_092721983.1 or WP_092724946.1.
- Guanosine + Phosphate <-> Guanine + Alpha-D-Ribose 1-phosphate in the cytosol. Purine-nucleoside phosphorylase (Guanosine) (EC 2.4.2.15), encoded by WP_092725286.1 or WP_092726445.1.
- Phosphate + Uridine <-> Alpha-D-Ribose 1-phosphate + Uracil in the cytosol. Pyrimidine-nucleoside phosphorylase (uracil) (EC 2.4.2.3), encoded by WP_092726034.1.
- 5-Phospho-alpha-D-ribose 1-diphosphate + Uracil -> Diphosphate + UMP in the cytosol. Uracil phosphoribosyltransferase (EC 2.4.2.9), encoded by WP_092726154.1 or WP_092727666.1.
- H2O + UMP -> Phosphate + Uridine in the cytosol. 5'-nucleotidase (UMP) (EC 3.1.3.5), encoded by WP_092721983.1 or WP_092724946.1.
- ATP + Uridine -> ADP + H+ + UMP in the cytosol. Uridine kinase  ATPUridine (EC 2.7.1.48), encoded by WP_092726028.1 or WP_092726519.1.
- ATP + UMP <-> ADP + UDP in the cytosol. UMP kinase (EC 2.7.4.4), encoded by WP_092724250.1 or WP_092725149.1.
- GTP + Uridine -> GDP + H+ + UMP in the cytosol. Uridine kinase (GTP:Uridine) (EC 2.7.1.48), encoded by WP_092726028.1 or WP_092726519.1.
- Adenine + 5-Phospho-alpha-D-ribose 1-diphosphate -> AMP + Diphosphate in the cytosol. Adenine phosphoribosyltransferase (EC 2.4.2.8), encoded by WP_092726729.1.
- Cytosine + H+ + H2O -> Ammonium + Uracil in the cytosol. Cytosine deaminase (EC 3.5.4.1), encoded by WP_092722379.1 or WP_092727875.1.
- ATP + CMP <-> ADP + CDP in the cytosol. Cytidylate kinase (CMP) (EC 2.7.4.25), encoded by WP_092725149.1.
- CDP + Reduced thioredoxin -> DCDP + H2O + Oxidized thioredoxin in the cytosol. Ribonucleoside-diphosphate reductase (CDP) (EC 1.17.4.1), encoded by WP_092723186.1 or WP_092724705.1.
- ATP + DCMP <-> ADP + DCDP in the cytosol. Cytidylate kinase (dCMP) (EC 2.7.4.25), encoded by WP_092725149.1.
- 2 GTP -> 2 Diphosphate + Cyclic diguanosine monophosphate in the cytosol. Diguanylate cyclase, encoded by WP_092722324.1 or WP_092722556.1 or WP_092724274.1 or WP_092724276.1 or WP_092724868.1 or WP_092725880.1 or WP_092726200.1 or WP_092726315.1 or WP_092726639.1.
- GTP + H+ + H2O -> Ammonium + XTP in the cytosol. GTP amine hydrolysis (spontaneous), spontaneous (no gene).
- H2O + XTP -> H+ + Diphosphate + Xanthosine 5'-phosphate in the cytosol. Nucleoside triphosphate pyrophosphorylase (xtp) (EC 3.6.1.66), encoded by WP_092726832.1.
- H2O + 5-Phosphoguanylyl(3->5)guanosine -> 2 GMP + H+ in the cytosol. Linear diguanylate phosphodiesterase, no gene assigned.
- ATP + UDP <-> ADP + UTP in the cytosol. Nucleoside-diphosphate kinase (ATP:UDP) (EC 2.7.4.6), no gene assigned.
- H2O + UTP -> H+ + Diphosphate + UMP in the cytosol. Nucleoside triphosphate pyrophosphorylase (utp) (EC 3.6.1.8), encoded by WP_092727648.1.
- Reduced thioredoxin + UTP -> DUTP + H2O + Oxidized thioredoxin in the cytosol. Ribonucleoside triphosphate reductase  UTP (EC 1.17.4.2), encoded by WP_092724705.1 or WP_092725228.1 or WP_092727569.1 or WP_092727891.1.
- DUTP + H2O -> DUMP + H+ + Diphosphate in the cytosol. DUTP diphosphatase (EC 3.6.1.23), encoded by WP_092725534.1.
- DUMP + H2O -> Deoxyuridine + Phosphate in the cytosol. 5'-nucleotidase (dUMP) (EC 3.1.3.89), encoded by WP_092721983.1 or WP_092724946.1.
- ATP + Deoxyuridine -> ADP + DUMP + H+ in the cytosol. Deoxyuridine kinase (ATP:Deoxyuridine) (EC 2.7.1.21), encoded by WP_092727660.1.
- DUMP + 5,10-Methylenetetrahydrofolate -> 7,8-Dihydrofolate + DTMP in the cytosol. Thymidylate synthase (EC 2.1.1.45), encoded by WP_092727816.1.
- ATP + DTMP <-> ADP + DTDP in the cytosol. DTMP kinase (EC 2.7.4.9), encoded by WP_092727610.1.
- ATP + DTDP <-> ADP + DTTP in the cytosol. Nucleoside-diphosphate kinase (ATP:dTDP) (EC 2.7.4.6), no gene assigned.
- DTTP + H2O -> DTMP + H+ + Diphosphate in the cytosol. Nucleoside triphosphate pyrophosphorylase (dttp) (EC 3.6.1.19), encoded by WP_092727648.1.
- DTMP + H2O -> Phosphate + Thymidine in the cytosol. 5'-nucleotidase (dTMP) (EC 3.1.3.89), encoded by WP_092721983.1 or WP_092724946.1.
- ATP + Thymidine -> ADP + DTMP + H+ in the cytosol. Thymidine kinase (ATP:thymidine) (EC 2.7.1.21), encoded by WP_092727660.1.
- ATP + DUMP <-> ADP + DUDP in the cytosol. Uridylate kinase (dUMP) (EC 2.7.4.9), encoded by WP_092724250.1 or WP_092725149.1.
- ATP + H+ + Nicotinate D-ribonucleotide <-> Deamino-NAD+ + Diphosphate in the cytosol. Nicotinate-nucleotide adenylyltransferase (EC 2.7.7.18), encoded by WP_092725424.1.
- H2O + UMP -> Phosphate + Uridine in the periplasm. 5'-nucleotidase (UMP) (EC 3.1.3.5), encoded by WP_092724947.1.
- CMP + H2O -> Cytidine + Phosphate in the cytosol. 5'-nucleotidase (CMP) (EC 3.1.3.91), encoded by WP_092721983.1 or WP_092724946.1.
- Cytidine + H+ + H2O -> Ammonium + Uridine in the cytosol. Cytidine deaminase (EC 3.5.4.5), encoded by WP_092725291.1.
- ATP + Cytidine -> ADP + CMP + H+ in the cytosol. ATP:cytidine 5'-phosphotransferase (EC 2.7.1.48), encoded by WP_092726028.1.
- Cytidine + GTP -> CMP + GDP + H+ in the cytosol. Cytidine kinase (GTP) (EC 2.7.1.48), encoded by WP_092726028.1 or WP_092726519.1.
- AMP + H2O -> Adenosine + Phosphate in the cytosol. 5'-nucleotidase (AMP) (EC 3.1.3.5), encoded by WP_092721983.1 or WP_092724946.1.
- Adenosine + H+ + H2O -> Inosine + Ammonium in the cytosol. Adenosine deaminase (EC 3.5.4.4), encoded by WP_092724721.1.
- Adenosine + ATP -> ADP + AMP + H+ in the cytosol. Adenosine kinase (EC 2.7.1.74), encoded by WP_092727278.1 or WP_092727844.1.
- GTP + H2O -> GDP + H+ + Phosphate in the cytosol. Nucleoside-triphosphatase (GTP) (EC 3.6.5.6), encoded by WP_092726126.1.
- CTP + H2O -> CDP + H+ + Phosphate in the cytosol. Nucleoside-triphosphatase (CTP) (EC 3.6.1.5), encoded by WP_092726126.1.
- GTP + H2O -> GMP + H+ + Diphosphate in the cytosol. Nucleoside triphosphate pyrophosphorylase (gtp) (EC 3.6.1.8), encoded by WP_092727648.1.
- CTP + H2O -> CMP + H+ + Diphosphate in the cytosol. Nucleoside triphosphate pyrophosphorylase (ctp) (EC 3.6.1.8), encoded by WP_092727648.1.
- ATP + H2O -> AMP + H+ + Diphosphate in the cytosol. Nucleoside triphosphate pyrophosphorylase (atp) (EC 3.6.1.8), encoded by WP_092727648.1.
- ADP + Reduced thioredoxin -> DADP + H2O + Oxidized thioredoxin in the cytosol. Ribonucleoside-diphosphate reductase (ADP) (EC 1.17.4.1), encoded by WP_092723186.1 or WP_092724705.1.
- ATP + DAMP <-> ADP + DADP in the cytosol. Deoxyadenylate kinase (EC 2.7.4.3), encoded by WP_092726048.1 or WP_092727844.1.
- GDP + Reduced thioredoxin -> DGDP + H2O + Oxidized thioredoxin in the cytosol. Ribonucleoside-diphosphate reductase (GDP) (EC 1.17.4.1), encoded by WP_092723186.1 or WP_092724705.1.
- ATP + DGMP <-> ADP + DGDP in the cytosol. Deoxyguanylate kinase (dGMP:ATP) (EC 2.7.4.8), encoded by WP_092726144.1.
- Reduced thioredoxin + UDP -> DUDP + H2O + Oxidized thioredoxin in the cytosol. Ribonucleoside-diphosphate reductase (UDP) (EC 1.17.4.1), encoded by WP_092723186.1 or WP_092724705.1.
- ATP + Reduced thioredoxin -> DATP + H2O + Oxidized thioredoxin in the cytosol. Ribonucleoside triphosphate reductase  ATP (EC 1.17.4.2), encoded by WP_092724705.1 or WP_092725228.1 or WP_092727569.1 or WP_092727891.1.
- DATP + H+ + H2O -> DITP + Ammonium in the cytosol. DATP amine hydrolysis (spontaneous), spontaneous (no gene).
- DITP + H2O -> DIMP + H+ + Diphosphate in the cytosol. Nucleoside triphosphate pyrophosphorylase (ditp) (EC 3.6.1.66), encoded by WP_092726832.1 or WP_092727648.1.
- DIMP + H2O -> Deoxyinosine + Phosphate in the cytosol. 5'-nucleotidase (dIMP), no gene assigned.
- DATP + H2O -> DAMP + H+ + Diphosphate in the cytosol. Nucleoside triphosphate pyrophosphorylase (datp) (EC 3.6.1.19), encoded by WP_092727648.1.
- DAMP + H2O -> Deoxyadenosine + Phosphate in the cytosol. 5'-nucleotidase (dAMP) (EC 3.1.3.89), encoded by WP_092721983.1 or WP_092724946.1.
- Deoxyadenosine + H+ + H2O -> Deoxyinosine + Ammonium in the cytosol. Deoxyadenosine deaminase (EC 3.5.4.4), encoded by WP_092724721.1.
- GTP + Reduced thioredoxin -> DGTP + H2O + Oxidized thioredoxin in the cytosol. Ribonucleoside triphosphate reductase  GTP (EC 1.17.4.2), encoded by WP_092724705.1 or WP_092725228.1 or WP_092727569.1 or WP_092727891.1.
- DGTP + H2O -> DGMP + H+ + Diphosphate in the cytosol. Nucleoside triphosphate pyrophosphorylase (dgtp) (EC 3.6.1.19), encoded by WP_092727648.1.
- DGMP + H2O -> Deoxyguanosine + Phosphate in the cytosol. 5'-nucleotidase (dGMP) (EC 3.1.3.89), encoded by WP_092721983.1 or WP_092724946.1.
- CTP + Reduced thioredoxin -> DCTP + H2O + Oxidized thioredoxin in the cytosol. Ribonucleoside triphosphate reductase  CTP (EC 1.17.4.2), encoded by WP_092724705.1 or WP_092725228.1 or WP_092727569.1 or WP_092727891.1.
- DCTP + H2O -> DCMP + H+ + Diphosphate in the cytosol. Nucleoside triphosphate pyrophosphorylase (dctp) (EC 3.6.1.65), encoded by WP_092727648.1.
- DCMP + H2O -> Deoxycytidine + Phosphate in the cytosol. 5'-nucleotidase (dCMP) (EC 3.1.3.89), encoded by WP_092721983.1 or WP_092724946.1.
- Deoxycytidine + H+ + H2O -> Deoxyuridine + Ammonium in the cytosol. Deoxycytidine deaminase (EC 3.5.4.5), encoded by WP_092725291.1.

Genes: WP_092724946.1, WP_092724721.1, WP_092724797.1, WP_092724816.1, WP_092727844.1, WP_092723017.1, WP_092727278.1, WP_092726729.1, WP_092722379.1, WP_092727875.1, WP_092725291.1, WP_092726028.1, WP_092726519.1, WP_092725149.1, WP_092726048.1, WP_092726144.1, WP_092722324.1, WP_092722556.1, WP_092724274.1, WP_092724276.1, WP_092724868.1, WP_092725880.1, WP_092726200.1, WP_092726315.1, WP_092726639.1, WP_092727610.1, WP_092727660.1, WP_092725109.1, WP_092726034.1, WP_092726445.1, WP_092725534.1, WP_092724813.1, WP_092726293.1, WP_092727089.1, WP_092724803.1, WP_092724815.1, WP_092725424.1, WP_092721983.1, WP_092724947.1, WP_092726126.1, WP_092727648.1, WP_092726832.1, WP_092724667.1, WP_092725741.1, WP_092725286.1, WP_092723186.1, WP_092724705.1, WP_092725228.1, WP_092727569.1, WP_092727891.1, WP_092727816.1, WP_092724250.1, WP_092726154.1, WP_092727666.1, WP_092725600.1